Hydrogen sulfide biosynthesis in Aurantiacibacter rhizosphaerae

Class: Sulfur metabolism. Proteins placed by automatic annotation (unreviewed entries).

Sub-pathway: sulfite from sulfate
Step 1 of 3: sulfate adenylyltransferase (EC 2.7.7.4); adenylyl-sulfate kinase (EC 2.7.1.25). Genes: cysN (GRF63_01185, A0A844XAE8)
  sulfate + ATP + H(+) = adenosine 5'-phosphosulfate + diphosphate [RHEA:18133]
  adenosine 5'-phosphosulfate + ATP = 3'-phosphoadenylyl sulfate + ADP + H(+) [RHEA:24152]
